# Phenylalanine, tyrosine and tryptophan biosynthesis - Pseudomonas gorinensis
KEGG pathway psk00400
Organism: Pseudomonas gorinensis (Prokaryotes > Bacteria > other Gammaproteobacteria > Pseudomonas)
Genes are placed on KEGG's reference pathway by orthology. The organism may not use every step.
Only part of this genome's gene assignments is listed here.
Class: Metabolism > Amino acid metabolism

## Shikimate pathway, phosphoenolpyruvate + erythrose-4P => chorismate (module M00022, complete in this genome)
Step 1: Phosphoenolpyruvate + D-Erythrose 4-phosphate => 2-Dehydro-3-deoxy-D-arabino-heptonate 7-phosphate. Phosphoenolpyruvate + D-Erythrose 4-phosphate + H2O <=> 2-Dehydro-3-deoxy-D-arabino-heptonate 7-phosphate + Orthophosphate (R01826, EC 2.5.1.54). Catalysed by 3-deoxy-7-phosphoheptulonate synthase: U771_09595, U771_09690, U771_11360.
Step 2: 2-Dehydro-3-deoxy-D-arabino-heptonate 7-phosphate => 3-Dehydroquinate. 2-Dehydro-3-deoxy-D-arabino-heptonate 7-phosphate <=> 3-Dehydroquinate + Orthophosphate (R03083, EC 4.2.3.4). Catalysed by 3-dehydroquinate synthase: U771_02435, U771_12340.
Step 3: 3-Dehydroquinate <=> 3-Dehydroshikimate. 3-Dehydroquinate <=> 3-Dehydroshikimate + H2O (R03084, EC 4.2.1.10). Catalysed by 3-dehydroquinate dehydratase II: U771_03520, U771_22240, U771_27600.
Step 4: 3-Dehydroshikimate <=> Shikimate. Shikimate + NADP+ <=> 3-Dehydroshikimate + NADPH + H+ (R02413, EC 1.1.1.25). Catalysed by shikimate dehydrogenase: aroE (U771_00335).
Step 5: Shikimate => Shikimate 3-phosphate. ATP + Shikimate <=> ADP + Shikimate 3-phosphate (R02412, EC 2.7.1.71). Catalysed by shikimate kinase: aroK (U771_02430).
Step 6: Shikimate 3-phosphate <=> 5-O-(1-Carboxyvinyl)-3-phosphoshikimate. Phosphoenolpyruvate + Shikimate 3-phosphate <=> Orthophosphate + 5-O-(1-Carboxyvinyl)-3-phosphoshikimate (R03460, EC 2.5.1.19). Catalysed by 3-phosphoshikimate 1-carboxyvinyltransferase: U771_14710; cyclohexadieny/prephenate dehydrogenase / 3-phosphoshikimate 1-carboxyvinyltransferase: U771_09290.
Step 7: 5-O-(1-Carboxyvinyl)-3-phosphoshikimate => Chorismate. 5-O-(1-Carboxyvinyl)-3-phosphoshikimate <=> Chorismate + Orthophosphate (R01714, EC 4.2.3.5). Catalysed by chorismate synthase: U771_22610.

## Tryptophan biosynthesis, chorismate => tryptophan (module M00023, complete in this genome)
Step 1: Chorismate => Anthranilate. Chorismate + Ammonia <=> Anthranilate + Pyruvate + H2O (R00985, EC 4.1.3.27). Catalysed by anthranilate synthase component I: U771_28765; anthranilate synthase component II: U771_28760. Alternatively: Chorismate + L-Glutamine <=> Anthranilate + Pyruvate + L-Glutamate (R00986, EC 4.1.3.27). Catalysed by anthranilate synthase component I: U771_28765; anthranilate synthase component II: U771_28760.
Step 2: Anthranilate <=> N-(5-Phospho-D-ribosyl)anthranilate. N-(5-Phospho-D-ribosyl)anthranilate + Diphosphate <=> Anthranilate + 5-Phospho-alpha-D-ribose 1-diphosphate (R01073, EC 2.4.2.18). Catalysed by anthranilate phosphoribosyltransferase: trpD (U771_28755).
Step 3: N-(5-Phospho-D-ribosyl)anthranilate <=> 1-(2-Carboxyphenylamino)-1-deoxy-D-ribulose 5-phosphate (R03509, EC 5.3.1.24). Catalysed by phosphoribosylanthranilate isomerase: U771_21925.
Step 4: 1-(2-Carboxyphenylamino)-1-deoxy-D-ribulose 5-phosphate <=> Indoleglycerol phosphate. 1-(2-Carboxyphenylamino)-1-deoxy-D-ribulose 5-phosphate <=> Indoleglycerol phosphate + CO2 + H2O (R03508, EC 4.1.1.48). Catalysed by indole-3-glycerol phosphate synthase: trpC (U771_28750).
Step 5: Indoleglycerol phosphate <=> L-Tryptophan. L-Serine + Indoleglycerol phosphate <=> L-Tryptophan + D-Glyceraldehyde 3-phosphate + H2O (R02722, EC 4.2.1.20). Catalysed by tryptophan synthase alpha chain: trpA (U771_00390); tryptophan synthase beta chain: U771_00395.

## Phenylalanine biosynthesis, chorismate => phenylpyruvate => phenylalanine (module M00024, complete in this genome)
Step 1: Chorismate <=> Prephenate (R01715, EC 5.4.99.5). Catalysed by chorismate mutase: U771_02075; chorismate mutase / prephenate dehydratase: U771_09280.
Step 2: Prephenate => Phenylpyruvate. Prephenate <=> Phenylpyruvate + H2O + CO2 (R01373, EC 4.2.1.51, 4.2.1.91). Catalysed by cyclohexadienyl dehydratase: U771_08690; chorismate mutase / prephenate dehydratase: U771_09280.
Step 3: Phenylpyruvate <=> L-Phenylalanine. L-Phenylalanine + 2-Oxoglutarate <=> Phenylpyruvate + L-Glutamate (R00694, EC 2.6.1.1, 2.6.1.57, 2.6.1.9). Catalysed by aspartate aminotransferase: U771_22395; aspartate aminotransferase: U771_23220; histidinol-phosphate aminotransferase: U771_05695, U771_09285, U771_26525; aromatic-amino-acid transaminase: U771_22055.

## Tyrosine biosynthesis, chorismate => arogenate => tyrosine (module M00040, complete in this genome)
Step 1: Chorismate <=> Prephenate. Reaction R01715 (U771_02075, U771_09280), as in step 1 of module M00024.
Step 2: Prephenate => L-Arogenate. Oxaloacetate + L-Arogenate <=> L-Aspartate + Prephenate (R01731, EC 2.6.1.57). Catalysed by aromatic-amino-acid transaminase: U771_22055.
Step 3: L-Arogenate => L-Tyrosine. L-Arogenate + NAD+ <=> L-Tyrosine + CO2 + NADH + H+ (R00732, EC 1.3.1.43). Catalysed by cyclohexadieny/prephenate dehydrogenase / 3-phosphoshikimate 1-carboxyvinyltransferase: U771_09290.

## Tyrosine biosynthesis, chorismate => HPP => tyrosine (module M00025, partly present)
Step 1: Chorismate <=> Prephenate. Reaction R01715 (U771_02075, U771_09280), as in step 1 of module M00024.
Step 2: Prephenate <=> 3-(4-Hydroxyphenyl)pyruvate. Prephenate + NAD+ <=> 3-(4-Hydroxyphenyl)pyruvate + CO2 + NADH + H+ (R01728, EC 1.3.1.12). Catalysed by cyclohexadieny/prephenate dehydrogenase / 3-phosphoshikimate 1-carboxyvinyltransferase: U771_09290.
Step 3: 3-(4-Hydroxyphenyl)pyruvate <=> L-Tyrosine. L-Tyrosine + 2-Oxoglutarate <=> 3-(4-Hydroxyphenyl)pyruvate + L-Glutamate (R00734, EC 2.6.1.1, 2.6.1.57, 2.6.1.9). Catalysed by aspartate aminotransferase: U771_22395; aspartate aminotransferase: U771_23220; histidinol-phosphate aminotransferase: U771_05695, U771_09285, U771_26525; aromatic-amino-acid transaminase: U771_22055.

## Further reactions
- L-Arogenate => L-Phenylalanine. L-Arogenate <=> L-Phenylalanine + H2O + CO2 (R00691, EC 4.2.1.51, 4.2.1.91). Catalysed by cyclohexadienyl dehydratase: U771_08690; chorismate mutase / prephenate dehydratase: U771_09280.
- 3-Dehydroshikimate => 3,4-Dihydroxybenzoate. 3-Dehydroshikimate <=> 3,4-Dihydroxybenzoate + H2O (R01627, EC 4.2.1.118). Catalysed by 3-dehydroshikimate dehydratase: U771_27615.
- Shikimate <=> 3-Dehydroshikimate. Shikimate + PQQ <=> 3-Dehydroshikimate + PQQH2 (R02415, EC 1.1.5.8). Catalysed by quinate dehydrogenase (quinone): U771_12485.
- Shikimate <=> 3-Dehydroshikimate. Shikimate + NAD+ <=> 3-Dehydroshikimate + NADH + H+ (R06847, EC 1.1.1.24). Catalysed by quinate/shikimate dehydrogenase (NAD+): U771_27605.
- Indoleglycerol phosphate <=> Indole. Indoleglycerol phosphate <=> Indole + D-Glyceraldehyde 3-phosphate (R02340, EC 4.2.1.20). Catalysed by tryptophan synthase alpha chain: trpA; tryptophan synthase beta chain: U771_00395.
- Indole => L-Tryptophan. L-Serine + Indole <=> L-Tryptophan + H2O (R00674, EC 4.2.1.20). Catalysed by tryptophan synthase alpha chain: trpA; tryptophan synthase beta chain: U771_00395.
- L-Phenylalanine => L-Tyrosine. Tetrahydrobiopterin + L-Phenylalanine + Oxygen <=> Dihydrobiopterin + L-Tyrosine + H2O (R01795, EC 1.14.16.1). Catalysed by phenylalanine-4-hydroxylase: phhA (U771_23210).
- Quinate <=> 3-Dehydroquinate. Quinate + NAD+ <=> 3-Dehydroquinate + NADH + H+ (R01872, EC 1.1.1.24). Catalysed by quinate/shikimate dehydrogenase (NAD+): U771_27605.
- Quinate <=> 3-Dehydroquinate. Quinate + PQQ <=> PQQH2 + 3-Dehydroquinate (R01873, EC 1.1.5.8). Catalysed by quinate dehydrogenase (quinone): U771_12485.

## Modules complete in this genome
- Shikimate pathway, phosphoenolpyruvate + erythrose-4P => chorismate (M00022)
- Tryptophan biosynthesis, chorismate => tryptophan (M00023)
- Phenylalanine biosynthesis, chorismate => phenylpyruvate => phenylalanine (M00024)
- Tyrosine biosynthesis, chorismate => arogenate => tyrosine (M00040)
